MapMan bin: Cell cycle > organelle machineries > DNA replication > DNA primase and helicase TWINKLE
Species: Ostreococcus lucimarinus
Database: MapMan bin assignment (Mercator4 X4, Ensembl Plants 39)
Identifier: 13.5.1.2
Parent bin: Cell cycle > organelle machineries > DNA replication

Genes assigned to this bin (1):
- OSTLU_94562 (hypothetical protein)
